Organism: Manihot esculenta
Source: MapMan bin assignment (MapMan store resource 540)

Decarboxylase (2):
LOC110624825, LOC110619699

MapMan bin: Lipid metabolism > glycerolipid metabolism > phosphatidylethanolamine biosynthesis > extramitochondrial phosphatidylserine decarboxylation pathway
Identifier: 5.2.4.2
Parent bin: Lipid metabolism > glycerolipid metabolism > phosphatidylethanolamine biosynthesis
Child terms with annotated genes: Lipid metabolism > glycerolipid metabolism > phosphatidylethanolamine biosynthesis > extramitochondrial phosphatidylserine decarboxylation pathway > phosphatidylserine decarboxylase (2)
